Organism: Zea mays
Source: MapMan bin assignment (MapMan store resource 537)

Genes assigned to this bin (4):
- LOC100192872 (Elongation factor gamma1)
- LOC100282446 (elongation factor 1-gamma 3)
- LOC100284862 (elongation factor 1-gamma 2)
- LOC100381466 (putative elongation factor 1-gamma 2)

MapMan bin: Protein biosynthesis > translation elongation > eEF1 aminoacyl-tRNA binding factor activity > eEF1B eEF1A-GDP-recycling complex > component eEF1B-gamma
Identifier: 17.4.1.2.2
Parent bin: Protein biosynthesis > translation elongation > eEF1 aminoacyl-tRNA binding factor activity > eEF1B eEF1A-GDP-recycling complex
